Organism: Alcanivorax profundi. Proteins placed by automatic annotation (unreviewed entries).

Sub-pathway: alpha-ribazole from 5,6-dimethylbenzimidazole
Step 1 of 2: nicotinate-nucleotide--dimethylbenzimidazole phosphoribosyltransferase (EC 2.4.2.21). Genes: cobT (D4A39_06510, A0A418XYM9)
  5,6-dimethylbenzimidazole + nicotinate beta-D-ribonucleotide = alpha-ribazole 5'-phosphate + nicotinate + H(+) [RHEA:11196]

Pathway: alpha-ribazole biosynthesis (nucleoside biosynthesis) in Alcanivorax profundi.
